Ascorbate and aldarate metabolism in Azospirillum brasilense Sp245
Subsystem of Path2Models BMID000000142399, a genome-scale metabolic model of Azospirillum brasilense Sp245. It holds 2 reactions and 2 genes.
The model assigns no subsystems; reactions are grouped by the KEGG pathway of their KEGG reaction, so a group may be only a fragment of its pathway. Arrows are two-way because the pipeline did not curate directions.

1. UDP-glucose:NAD+ 6-oxidoreductase, EC 1.1.1.22
   H2O + UDP-D-glucose(2-) + 2 NAD(+) ⇌ 3 H(+) + 2 NADH(2-) + UDP-alpha-D-glucuronate(3-)  (intracellular)
   Genes: AZOBR_p60068

2. L-galactose:NAD+ 1-oxidoreductase, EC 1.1.1.122, 1.1.1.316
   H(+) + NADH(2-) + L-galactono-1,4-lactone ⇌ L-galactopyranose + NAD(+)  (intracellular)
   Genes: AZOBR_p220105